DTTP biosynthesis in Paenibacillus pectinilyticus

Class: Pyrimidine metabolism. Proteins placed by automatic annotation (unreviewed entries).

Member: thymidylate synthase (EC 2.1.1.45). Genes: thyA (A8709_22255, A0A1C0ZR82)
  dUMP + (6R)-5,10-methylene-5,6,7,8-tetrahydrofolate = 7,8-dihydrofolate + dTMP [RHEA:12104]
